Nucleotide Metabolism in Virgibacillus necropolis LMG 19488
Subsystem of EMBL GEMs Virgibacillus necropolis LMG 19488, a genome-scale metabolic model of Virgibacillus necropolis LMG 19488. It holds 4 reactions and 4 genes.
The model file names no subsystems; reactions are grouped by the subsystem or pathway that their identifiers have in BiGG, VMH, KEGG or MetaCyc, so a group may be only a fragment of its pathway.

1. Adenylate kinase (Inorganic triphosphate), EC 2.7.4.3
   AMP + Inorganic triphosphate <=> ADP + Diphosphate  (cytosol)
   Genes: WP_089530235.1

2. CMP deaminase, EC 3.5.4.12
   CMP + H+ + H2O => Ammonium + UMP  (cytosol)
   Genes: WP_089532021.1

3. CTP synthase  NH3, EC 6.3.4.2
   ATP + Ammonium + UTP => ADP + CTP + 2 H+ + Phosphate  (cytosol)
   Genes: WP_089530611.1

4. 5-Methylcytosine aminohydrolase, EC 3.5.4.1
   H+ + H2O + 5-Methylcytosine <=> Ammonium + Thymine  (cytosol)
   Genes: WP_089534249.1

Genes: WP_089530235.1, WP_089532021.1, WP_089530611.1, WP_089534249.1